MapMan bin: Carbohydrate metabolism > nucleotide sugar biosynthesis > UDP-L-arabinose biosynthesis > UDP-D-xylose 4-epimerase
Species: Marchantia polymorpha
Database: MapMan bin assignment (MapMan store resource 538)
Identifier: 3.13.7.1
Parent bin: Carbohydrate metabolism > nucleotide sugar biosynthesis > UDP-L-arabinose biosynthesis

Genes assigned to this bin (3):
- mapoly0012s0160
- mapoly0033s0059
- mapoly0067s0060
